Carbohydrate-active enzymes of one genome, by CAZy family (locus or protein name [GenBank protein]).
Glycoside Hydrolases (GH) in 16 proteins; GlycosylTransferases (GT) in 30 proteins; Carbohydrate Esterases (CE) in 3 proteins; Carbohydrate-Binding Modules (CBM) in 3 proteins

GH1 (1): JR346_10035 [QRZ61534.1]
GH13 (6): JR346_06530 (GlgX) [QRZ60925.1]; JR346_09490 [QRZ61440.1]; JR346_03190 [QRZ62135.1]; JR346_08885 (fragment) [QRZ61335.1]; JR346_03185 [QRZ62134.1]; JR346_08850 [QRZ61328.1]
GH15 (1): JR346_00460 [QRZ61659.1]
GH16 (1): JR346_00225 [QRZ61618.1]
GH23 (2): JR346_01180 [QRZ61784.1]; JR346_09665 [QRZ61471.1]
GH32 (1): JR346_02720 [QRZ62049.1]
GH33 (1): JR346_09250 [QRZ61396.1]
GH76 (1): JR346_09030 [QRZ61359.1]
GHnc+CBM50 (1): JR346_07825 [QRZ61152.1]
GT1 (1): JR346_07965 (fragment) [QRZ61178.1]
GT2 (11): JR346_00280 (fragment) [QRZ61627.1]; JR346_08110 [QRZ62634.1]; JR346_00270 [QRZ61625.1]; JR346_08115 [QRZ61206.1]; JR346_00275 (fragment) [QRZ61626.1]; JR346_08050 [QRZ61195.1]; JR346_00255 [QRZ62486.1]; JR346_07945 [QRZ61174.1]; JR346_05455 [QRZ60742.1]; JR346_07005 [QRZ61007.1]; JR346_09585 [QRZ62660.1]
GT2+GT2 (1): JR346_03990 [QRZ62561.1]
GT4 (9): JR346_07980 [QRZ61181.1]; JR346_08085 [QRZ61201.1]; JR346_08045 [QRZ61194.1]; JR346_08155 [QRZ61212.1]; JR346_05260 [QRZ60707.1]; JR346_07720 [QRZ61133.1]; JR346_03105 [QRZ62118.1]; JR346_00265 [QRZ61624.1]; JR346_08055 [QRZ61196.1]
GT5 (1): JR346_06525 (GlgA) [QRZ60924.1]
GT28 (1): JR346_06600 (MurG) [QRZ60936.1]
GT35 (1): JR346_06510 [QRZ60921.1]
GT39 (1): JR346_08195 [QRZ62636.1]
GT51 (1): JR346_02150 [QRZ61955.1]
GT87 (1): JR346_09645 (fragment) [QRZ61468.1]
GT119 (2): JR346_06605 [QRZ60937.1]; JR346_09985 [QRZ61525.1]
CE9 (1): JR346_01695 (NagA) [QRZ61876.1]
CE14 (2): JR346_08290 (McA) [QRZ61235.1]; JR346_03470 [QRZ62549.1]
CBM48+GH13 (1): JR346_06515 (GlgB) [QRZ60922.1]
CBM50 (1): JR346_07370 [QRZ61072.1]

Together, these records describe Rothia sp. ZJ932.